MapMan bin: Protein modification > phosphorylation > TKL protein kinase superfamily > LRR-XIII protein kinase families > protein kinase (LRR-XIIIa)
Species: Punica granatum
Database: MapMan bin assignment (PLAZA 5.0)
Identifier: 18.4.1.13.1
Parent bin: Protein modification > phosphorylation > TKL protein kinase superfamily > LRR-XIII protein kinase families

Genes assigned to this bin (4):
- PGR031G0154
- PGR083G1260
- PGR083G1599
- PGR083G0396
